Vitamin B6 metabolism - Streptomyces reticuli
KEGG pathway srw00750
Organism: Streptomyces reticuli (Prokaryotes > Bacteria > Actinomycetota > Streptomyces)
Derived from the reference map by orthology, which does not show that the pathway is active here.
Class: Metabolism > Metabolism of cofactors and vitamins

Reactions
  2-Oxo-3-hydroxy-4-phosphobutanoate <=> O-Phospho-4-hydroxy-L-threonine. O-Phospho-4-hydroxy-L-threonine + 2-Oxoglutarate <=> 2-Oxo-3-hydroxy-4-phosphobutanoate + L-Glutamate (R05085, EC 2.6.1.52). Catalysed by phosphoserine aminotransferase: serC_1 (TUE45_04240).
  Pyridoxine phosphate => Pyridoxal phosphate. Pyridoxine phosphate + Oxygen <=> Hydrogen peroxide + Pyridoxal phosphate (R00278, EC 1.4.3.5). Catalysed by pyridoxamine 5'-phosphate oxidase: pdxH_1 (TUE45_04256), pdxH_2 (TUE45_04291).
  D-Ribose 5-phosphate + D-Glyceraldehyde 3-phosphate + L-Glutamine => Pyridoxal phosphate. D-Ribose 5-phosphate + D-Glyceraldehyde 3-phosphate + L-Glutamine <=> Pyridoxal phosphate + L-Glutamate + 3 H2O + Orthophosphate (R10089, EC 4.3.3.6). Catalysed by pyridoxal 5'-phosphate synthase pdxS subunit: pdxS (TUE45_01926); pyridoxal 5'-phosphate synthase pdxT subunit: pdxT (TUE45_01925).
  O-Phospho-4-hydroxy-L-threonine => 4-Hydroxy-L-threonine. O-Phospho-4-hydroxy-L-threonine + H2O <=> 4-Hydroxy-L-threonine + Orthophosphate (R05086, EC 4.2.3.1). Catalysed by threonine synthase: thrC_1 (TUE45_04179), thrC_2 (TUE45_05830).
  Pyridoxine <=> Pyridoxal. Pyridoxine + NADP+ <=> Pyridoxal + NADPH + H+ (R01708, EC 1.1.1.65). Catalysed by pyridoxine 4-dehydrogenase: ydbC (TUE45_00952).
  Pyridoxine <=> Pyridoxal. Pyridoxine + Oxygen <=> Pyridoxal + Hydrogen peroxide (R01711, EC 1.4.3.5). Catalysed by pyridoxamine 5'-phosphate oxidase: pdxH_1, pdxH_2.
  Pyridoxamine phosphate => Pyridoxal phosphate. Pyridoxamine phosphate + H2O + Oxygen <=> Pyridoxal phosphate + Ammonia + Hydrogen peroxide (R00277, EC 1.4.3.5). Catalysed by pyridoxamine 5'-phosphate oxidase: pdxH_1, pdxH_2.
  Pyridoxamine <=> Pyridoxal. Pyridoxamine + H2O + Oxygen <=> Pyridoxal + Ammonia + Hydrogen peroxide (R01710, EC 1.4.3.5). Catalysed by pyridoxamine 5'-phosphate oxidase: pdxH_1, pdxH_2.

Modules complete in this genome
  Pyridoxal phosphate biosynthesis, R5P + glyceraldehyde-3P + glutamine => pyridoxal-P (M00916)
